Organism: Micromonas commoda
Source: MapMan bin assignment (PLAZA 5.0)

Genes assigned to this bin (1):
- MCO07G316

MapMan bin: External stimuli response > symbiont > symbiosis signalling pathway > calcium cation channel (DMI1/Pollux/Castor)
Identifier: 26.10.1.4
Parent bin: External stimuli response > symbiont > symbiosis signalling pathway
